Amino sugar and nucleotide sugar metabolism - Sphingobium fuliginis KK22
KEGG pathway sbar00520
Organism: Sphingobium fuliginis KK22 (Prokaryotes > Bacteria > Alphaproteobacteria > Sphingobium)
Derived from the reference map by orthology, which does not show that the pathway is active here.
Class: Metabolism > Glycan biosynthesis and metabolism

## UDP-MurNAc biosynthesis, Fru-6P => UDP-MurNAc (module M00995, complete in this genome)
1) D-Fructose 6-phosphate => D-Glucosamine 6-phosphate. L-Glutamine + D-Fructose 6-phosphate <=> L-Glutamate + D-Glucosamine 6-phosphate (R00768, EC 2.6.1.16). Catalysed by glutamine---fructose-6-phosphate transaminase (isomerizing): glmS (H5V43_01970).
2) D-Glucosamine 6-phosphate <=> alpha-D-Glucosamine 1-phosphate. alpha-D-Glucosamine 1-phosphate <=> D-Glucosamine 6-phosphate (R02060, EC 5.4.2.10). Catalysed by phosphoglucosamine mutase: H5V43_00345.
3) alpha-D-Glucosamine 1-phosphate => N-Acetyl-alpha-D-glucosamine 1-phosphate. Acetyl-CoA + alpha-D-Glucosamine 1-phosphate <=> CoA + N-Acetyl-alpha-D-glucosamine 1-phosphate (R05332, EC 2.3.1.157). Catalysed by bifunctional UDP-N-acetylglucosamine pyrophosphorylase / glucosamine-1-phosphate N-acetyltransferase: glmU (H5V43_01960).
4) N-Acetyl-alpha-D-glucosamine 1-phosphate => UDP-N-acetyl-alpha-D-glucosamine. UTP + N-Acetyl-alpha-D-glucosamine 1-phosphate <=> Diphosphate + UDP-N-acetyl-alpha-D-glucosamine (R00416, EC 2.7.7.23). Catalysed by bifunctional UDP-N-acetylglucosamine pyrophosphorylase / glucosamine-1-phosphate N-acetyltransferase: glmU.
5) UDP-N-acetyl-alpha-D-glucosamine => UDP-N-acetyl-3-(1-carboxyvinyl)-D-glucosamine. Phosphoenolpyruvate + UDP-N-acetyl-alpha-D-glucosamine <=> UDP-N-acetyl-3-(1-carboxyvinyl)-D-glucosamine + Orthophosphate (R00660, EC 2.5.1.7). Catalysed by UDP-N-acetylglucosamine 1-carboxyvinyltransferase: murA (H5V43_16200).
6) UDP-N-acetyl-3-(1-carboxyvinyl)-D-glucosamine => UDP-N-acetylmuramate. UDP-N-acetylmuramate + NAD+ <=> UDP-N-acetyl-3-(1-carboxyvinyl)-D-glucosamine + NADH + H+ (R03191, EC 1.3.1.98). Catalysed by UDP-N-acetylmuramate dehydrogenase: murB (H5V43_10035). Alternatively: UDP-N-acetylmuramate + NADP+ <=> UDP-N-acetyl-3-(1-carboxyvinyl)-D-glucosamine + NADPH + H+ (R03192, EC 1.3.1.98). Catalysed by UDP-N-acetylmuramate dehydrogenase: murB.

## UDP-Glc biosynthesis, Glc => UDP-Glc (module M00549, complete in this genome)
1) alpha-D-Glucose => alpha-D-Glucose 6-phosphate. ATP + alpha-D-Glucose <=> ADP + alpha-D-Glucose 6-phosphate (R01786, EC 2.7.1.2). Catalysed by glucokinase: glk (H5V43_06925).
2) alpha-D-Glucose 6-phosphate <=> D-Glucose 1-phosphate. D-Glucose 1-phosphate <=> alpha-D-Glucose 6-phosphate (R00959, EC 5.4.2.2). Catalysed by phosphoglucomutase: H5V43_06275.
3) D-Glucose 1-phosphate <=> UDP-glucose. UTP + D-Glucose 1-phosphate <=> Diphosphate + UDP-glucose (R00289, EC 2.7.7.9). Catalysed by UTP--glucose-1-phosphate uridylyltransferase: H5V43_12545.

## GDP-Man biosynthesis, Fru-6P => GDP-Man (module M01000, complete in this genome)
1) D-Fructose 6-phosphate <=> D-Mannose 6-phosphate. D-Mannose 6-phosphate <=> D-Fructose 6-phosphate (R00772, EC 5.3.1.8). Catalysed by mannose-6-phosphate isomerase: H5V43_11480; mannose-1-phosphate guanylyltransferase / mannose-6-phosphate isomerase: H5V43_15365.
2) D-Mannose 6-phosphate <=> D-Mannose 1-phosphate (R01818, EC 5.4.2.8). Catalysed by phosphomannomutase: H5V43_11435, H5V43_13800.
3) D-Mannose 1-phosphate <=> GDP-mannose. GTP + D-Mannose 1-phosphate <=> Diphosphate + GDP-mannose (R00885, EC 2.7.7.13). Catalysed by mannose-1-phosphate guanylyltransferase: H5V43_11440; mannose-1-phosphate guanylyltransferase / mannose-6-phosphate isomerase: H5V43_15365.

## UDP-GlcA/GalA biosynthesis, UDP-Glc => UDP-GlcA => UDP-GalA (module M00999, complete in this genome)
1) UDP-glucose => UDP-glucuronate. UDP-glucose + H2O + 2 NAD+ <=> UDP-glucuronate + 2 NADH + 2 H+ (R00286, EC 1.1.1.22). Catalysed by UDPglucose 6-dehydrogenase: H5V43_04420, H5V43_06445.
2) UDP-glucuronate <=> UDP-D-galacturonate (R01385, EC 5.1.3.6). Catalysed by UDP-glucuronate 4-epimerase: H5V43_11905.

## UDP-Galf biosynthesis, UDP-Glc => UDP-Galf (module M01004, complete in this genome)
1) UDP-glucose <=> UDP-alpha-D-galactose (R00291, EC 5.1.3.2). Catalysed by UDP-glucose 4-epimerase: galE (H5V43_06825), H5V43_14205.
2) UDP-alpha-D-galactose <=> UDP-alpha-D-galactofuranose (R00505, EC 5.4.99.9). Catalysed by UDP-galactopyranose mutase: glf (H5V43_16460).

## UDP-MurNAc biosynthesis, anhMurNAc => UDP-MurNAc (module M00996, partly present)
1) 1,6-Anhydro-N-acetyl-beta-muramate => N-Acetylmuramic acid 6-phosphate. ATP + 1,6-Anhydro-N-acetyl-beta-muramate + H2O <=> ADP + N-Acetylmuramic acid 6-phosphate (R12755, EC 2.7.1.170). Catalysed by anhydro-N-acetylmuramic acid kinase: H5V43_04715.
2) N-Acetylmuramic acid 6-phosphate => N-Acetylmuramate. Reaction R11785. No gene is listed for this step.
3) N-Acetylmuramate => N-Acetylmuramic acid alpha-1-phosphate. N-Acetylmuramate + ATP <=> N-Acetylmuramic acid alpha-1-phosphate + ADP (R11024, EC 2.7.1.221). Catalysed by N-acetylmuramate 1-kinase: H5V43_05555.
4) N-Acetylmuramic acid alpha-1-phosphate => UDP-N-acetylmuramate. N-Acetylmuramic acid alpha-1-phosphate + UTP <=> UDP-N-acetylmuramate + Diphosphate (R11025, EC 2.7.7.99). Catalysed by N-acetyl-alpha-D-muramate 1-phosphate uridylyltransferase: H5V43_05560.

## Further reactions
UDP-glucuronate => UDP-D-xylose. UDP-glucuronate <=> UDP-D-xylose + CO2 (R01384, EC 4.1.1.35). Catalysed by UDP-glucuronate decarboxylase: H5V43_08465.
UDP-N-acetyl-alpha-D-glucosamine <=> UDP-N-acetyl-D-mannosamine (R00420, EC 5.1.3.14). Catalysed by UDP-N-acetylglucosamine 2-epimerase (non-hydrolysing): wecB (H5V43_04425).
N-Acetyl-D-glucosamine => N-Acetyl-alpha-D-glucosamine 1-phosphate. N-Acetyl-D-glucosamine + ATP <=> N-Acetyl-alpha-D-glucosamine 1-phosphate + ADP (R08968, EC 2.7.1.162, 2.7.1.-). Catalysed by N-acetylmuramate 1-kinase: H5V43_05555.
Chitobiose => N-Acetyl-D-glucosamine. Chitobiose + H2O <=> 2 N-Acetyl-D-glucosamine (R00022, EC 3.2.1.52). Catalysed by beta-N-acetylhexosaminidase: nagZ (H5V43_10150).
alpha-D-Glucose 6-phosphate <=> beta-D-Fructose 6-phosphate (R02740, EC 5.3.1.9). Catalysed by glucose-6-phosphate isomerase: pgi (H5V43_05900).
alpha-D-Glucose 6-phosphate <=> D-Fructose 6-phosphate (R13199, EC 5.3.1.9). Catalysed by glucose-6-phosphate isomerase: pgi.
D-Glucose 1-phosphate <=> ADP-glucose. ATP + D-Glucose 1-phosphate <=> Diphosphate + ADP-glucose (R00948, EC 2.7.7.27). Catalysed by glucose-1-phosphate adenylyltransferase: glgC (H5V43_05020).
1,4-beta-D-Xylan => D-Xylose. D-Xylose + 1,4-beta-D-Xylan <=> 1,4-beta-D-Xylan + H2O (R01433, EC 3.2.1.37). Catalysed by xylan 1,4-beta-xylosidase: H5V43_19940, H5V43_19960.
UDP-L-arabinose <=> UDP-L-arabinofuranose (R09009, EC 5.4.99.9). Catalysed by UDP-galactopyranose mutase: glf.
Arabinan => L-Arabinose. Arabinan + H2O <=> Arabinan + L-Arabinose (R01762, EC 3.2.1.55). Catalysed by alpha-L-arabinofuranosidase: H5V43_09115, H5V43_16065, H5V43_20020; arabinoxylan arabinofuranohydrolase: H5V43_16055.
D-Mannose => D-Mannose 6-phosphate. Protein N(pi)-phospho-L-histidine + D-Mannose <=> Protein histidine + D-Mannose 6-phosphate (R02630, EC 2.7.1.191). Catalysed by mannose PTS system EIIA component: H5V43_08840.
D-Fructose => D-Fructose 6-phosphate. ATP + D-Fructose <=> ADP + D-Fructose 6-phosphate (R00760, EC 2.7.1.4). Catalysed by fructokinase: H5V43_11470.

## Modules complete in this genome
UDP-Glc biosynthesis, Glc => UDP-Glc (M00549)
UDP-GlcNAc biosynthesis, prokaryotes, Fru-6P => UDP-GlcNAc (M00909)
UDP-MurNAc biosynthesis, Fru-6P => UDP-MurNAc (M00995)
UDP-GlcA/GalA biosynthesis, UDP-Glc => UDP-GlcA => UDP-GalA (M00999)
UDP-Galf biosynthesis, UDP-Glc => UDP-Galf (M01004)
GDP-Man biosynthesis, Fru-6P => GDP-Man (M01000)
